TRNA-queuosine biosynthesis in Roseovarius mucosus

Class: tRNA modification. Proteins placed by automatic annotation (unreviewed entries).

Member: preQ1 synthase (EC 1.7.1.13). Genes: queF (ROSMUCSMR3_03730, A0A1V0RTS9)
  7-aminomethyl-7-carbaguanine + 2 NADP(+) = 7-cyano-7-carbaguanine + 2 NADPH + 3 H(+) [RHEA:13409]
Member: tRNA-guanosine(34) preQ1 transglycosylase (EC 2.4.2.29). Genes: tgt (ROSMUCSMR3_00389, A0A1V0RJF7)
  7-aminomethyl-7-carbaguanine + guanosine(34) in tRNA = 7-aminomethyl-7-carbaguanosine(34) in tRNA + guanine [RHEA:24104]
Member: S-adenosylmethionine:tRNA ribosyltransferase-isomerase (EC 2.4.99.17). Genes: queA (ROSMUCSMR3_00914, A0A1V0RKZ9)
  7-aminomethyl-7-carbaguanosine(34) in tRNA + S-adenosyl-L-methionine = epoxyqueuosine(34) in tRNA + adenine + L-methionine + 2 H(+) [RHEA:32155]
Member: epoxyqueuosine reductase (EC 1.17.99.6). Genes: queG (ROSMUCSMR3_02165, A0A1V0RPC9)
  epoxyqueuosine(34) in tRNA + AH2 = queuosine(34) in tRNA + A + H2O [RHEA:32159]
